# Glycerolipid metabolism - Desulforamulus ruminis
KEGG pathway dru00561
Organism: Desulforamulus ruminis (Prokaryotes > Bacteria > Clostridia > Desulforamulus)
Projected from a reference pathway through KEGG orthologs, so not all of it need apply to this organism.
Class: Metabolism > Lipid metabolism

Reactions:
1-Acyl-sn-glycerol 3-phosphate => Phosphatidate. Phosphatidate + CoA <=> 1-Acyl-sn-glycerol 3-phosphate + Acyl-CoA (R02241, EC 2.3.1.51). Catalysed by 1-acyl-sn-glycerol-3-phosphate acyltransferase: Desru_2951.
Acyl phosphate + sn-Glycerol 3-phosphate => 1-Acyl-sn-glycerol 3-phosphate. Acyl phosphate + sn-Glycerol 3-phosphate <=> 1-Acyl-sn-glycerol 3-phosphate + Orthophosphate (R12241, EC 2.3.1.275). Catalysed by acyl phosphate:glycerol-3-phosphate acyltransferase: Desru_2933.
1,2-Diacyl-sn-glycerol => Phosphatidate. ATP + 1,2-Diacyl-sn-glycerol <=> ADP + Phosphatidate (R02240, EC 2.7.1.107). Catalysed by diacylglycerol kinase (ATP): Desru_1152.
1,2-Diacyl-sn-glycerol => 3-D-Glucosyl-1,2-diacylglycerol. UDP-glucose + 1,2-Diacyl-sn-glycerol <=> UDP + 3-D-Glucosyl-1,2-diacylglycerol (R02689, EC 2.4.1.315). Catalysed by processive 1,2-diacylglycerol beta-glucosyltransferase: Desru_1882.
3-D-Glucosyl-1,2-diacylglycerol => Diglucosyldiacylglycerol. 3-D-Glucosyl-1,2-diacylglycerol + UDP-glucose <=> Diglucosyldiacylglycerol + UDP (R04377, EC 2.4.1.315). Catalysed by processive 1,2-diacylglycerol beta-glucosyltransferase: Desru_1882.
1,2-Diacyl-sn-glycerol => 1,2-Diacyl-3-alpha-D-glucosyl-sn-glycerol. UDP-glucose + 1,2-Diacyl-sn-glycerol <=> UDP + 1,2-Diacyl-3-alpha-D-glucosyl-sn-glycerol (R10850, EC 2.4.1.337). Catalysed by 1,2-diacylglycerol 3-alpha-glucosyltransferase: Desru_2173.
D-Glyceraldehyde <=> D-Glycerate. D-Glyceraldehyde + NAD+ + H2O <=> D-Glycerate + NADH + H+ (R01752, EC 1.2.1.3). Catalysed by aldehyde dehydrogenase (NAD+): Desru_3510.
Acyl-[acyl-carrier protein] => Acyl phosphate. Acyl-[acyl-carrier protein] + Orthophosphate <=> Acyl phosphate + Acyl-carrier protein (R12240, EC 2.3.1.274). Catalysed by phosphate acyltransferase: Desru_1729.
